Coenzyme metabolism > phylloquinone biosynthesis > 2-phytyl-1,4-naphthoquinone methyltransferase (MenG)
Physcomitrium patens, MapMan bin assignment (MapMan store resource 542)

Identifier: 7.14.8
Parent bin: Coenzyme metabolism > phylloquinone biosynthesis

Genes assigned to this bin (1):
- pp3c5_15050v3.1
